MapMan bin: Secondary metabolism > terpenoids > carotenoid biosynthesis
Species: Panicum hallii
Database: MapMan bin assignment (PLAZA 5.0)
Identifier: 9.1.6
Parent bin: Secondary metabolism > terpenoids
Child terms with annotated genes: Secondary metabolism > terpenoids > carotenoid biosynthesis > carotenes (9); Secondary metabolism > terpenoids > carotenoid biosynthesis > xanthophylls (10); Secondary metabolism > terpenoids > carotenoid biosynthesis > apocarotenoids (5)

Secondary metabolism > terpenoids > carotenoid biosynthesis > carotenes (9):
- Pahal.4G004300
- Pahal.3G409700
- Pahal.2G361500
- Pahal.1G068000
- Pahal.8G212700
- Pahal.2G069100
- Pahal.9G579400
- Pahal.3G505900
- Pahal.5G269200

Secondary metabolism > terpenoids > carotenoid biosynthesis > xanthophylls (10):
Pahal.9G396300, Pahal.7G169500, Pahal.7G169900, Pahal.7G263501, Pahal.9G200900, Pahal.5G459100, Pahal.1G448500, Pahal.9G624800, Pahal.1G053000, Pahal.7G118100

Secondary metabolism > terpenoids > carotenoid biosynthesis > apocarotenoids (5):
Pahal.2G227000, Pahal.4G315800, Pahal.4G316000, Pahal.3G516600, Pahal.1G362800
